Organism: Oleiphilus messinensis. Proteins placed by automatic annotation (unreviewed entries).

Sub-pathway: pyridoxine 5'-phosphate from D-erythrose 4-phosphate
Step 2 of 5: 4-phosphoerythronate dehydrogenase (EC 1.1.1.290). Genes: pdxB (OLMES_2273, A0A1Y0I996)
  4-phospho-D-erythronate + NAD(+) = (R)-3-hydroxy-2-oxo-4-phosphooxybutanoate + NADH + H(+) [RHEA:18829]
Step 4 of 5: 4-hydroxythreonine-4-phosphate dehydrogenase (EC 1.1.1.262). Genes: pdxA (OLMES_4523, A0A1Y0IEB4)
  4-(phosphooxy)-L-threonine + NAD(+) = 3-amino-2-oxopropyl phosphate + CO2 + NADH [RHEA:32275]
Step 5 of 5: pyridoxine 5'-phosphate synthase (EC 2.6.99.2). Genes: pdxJ (OLMES_1249, A0A1Y0I4J3)
  3-amino-2-oxopropyl phosphate + 1-deoxy-D-xylulose 5-phosphate = pyridoxine 5'-phosphate + phosphate + 2 H2O + H(+) [RHEA:15265]

Pathway: pyridoxine 5'-phosphate biosynthesis (cofactor biosynthesis) in Oleiphilus messinensis.
